Pathway: Methane metabolism - Christiangramia fulva
KEGG pathway grs00680
Organism: Christiangramia fulva (Prokaryotes > Bacteria > Bacteroidota > Christiangramia)
The steps and any description are KEGG's general ones. This genome's genes are matched to them by orthology.
Class: Metabolism > Energy metabolism

[Serine biosynthesis, glycerate-3P => serine (module M00020, partly present)]
1. 3-Phospho-D-glycerate => 3-Phosphonooxypyruvate. 3-Phospho-D-glycerate + NAD+ <=> 3-Phosphonooxypyruvate + NADH + H+ (R01513, EC 1.1.1.95). Catalysed by D-3-phosphoglycerate dehydrogenase / 2-oxoglutarate reductase: C7S20_04370, C7S20_18235, C7S20_14850.
2. 3-Phosphonooxypyruvate => O-Phospho-L-serine. O-Phospho-L-serine + 2-Oxoglutarate <=> 3-Phosphonooxypyruvate + L-Glutamate (R04173, EC 2.6.1.52). Catalysed by phosphoserine aminotransferase: C7S20_14845.
3. O-Phospho-L-serine => L-Serine. Reaction R00582. No gene is listed for this step.

[Formaldehyde assimilation, xylulose monophosphate pathway (module M00344, partly present)]
1. Formaldehyde => Glycerone. Reaction R01440. No gene is listed for this step.
2. Glycerone => Glycerone phosphate. Reaction R01011. No gene is listed for this step.
3. Glycerone phosphate <=> D-Fructose 1,6-bisphosphate. D-Fructose 1,6-bisphosphate <=> Glycerone phosphate + D-Glyceraldehyde 3-phosphate (R01068, EC 4.1.2.13). Catalysed by fructose-bisphosphate aldolase, class II: C7S20_09770; fructose-bisphosphate aldolase, class I: C7S20_11710.
4. D-Fructose 1,6-bisphosphate => D-Fructose 6-phosphate. D-Fructose 1,6-bisphosphate + H2O <=> D-Fructose 6-phosphate + Orthophosphate (R00762, EC 3.1.3.11). Catalysed by fructose-1,6-bisphosphatase I: C7S20_04340, C7S20_10565.

[Further reactions]
* Glycine => L-Serine. 5,10-Methylenetetrahydrofolate + Glycine + H2O <=> Tetrahydrofolate + L-Serine (R00945, EC 2.1.2.1). Catalysed by glycine hydroxymethyltransferase: glyA (C7S20_11570).
* 2-Phospho-D-glycerate <=> Phosphoenolpyruvate. 2-Phospho-D-glycerate <=> Phosphoenolpyruvate + H2O (R00658, EC 4.2.1.11). Catalysed by enolase 1/2/3: C7S20_01960.
* Phosphoenolpyruvate => Oxaloacetate. Orthophosphate + Oxaloacetate <=> H2O + Phosphoenolpyruvate + CO2 (R00345, EC 4.1.1.31). Catalysed by phosphoenolpyruvate carboxylase: C7S20_13930.
* Oxaloacetate => (S)-Malate. (S)-Malate + NAD+ <=> Oxaloacetate + NADH + H+ (R00342, EC 1.1.1.37). Catalysed by malate dehydrogenase: mdh (C7S20_01690).
* Coenzyme M 7-mercaptoheptanoylthreonine-phosphate heterodisulfide => Coenzyme B + Coenzyme M. Coenzyme M 7-mercaptoheptanoylthreonine-phosphate heterodisulfide + Dihydromethanophenazine <=> Coenzyme B + Coenzyme M + Methanophenazine (R04540, EC 1.8.98.1). Catalysed by heterodisulfide reductase subunit D: C7S20_14605.
* Acetate <=> Acetyl phosphate. ATP + Acetate <=> ADP + Acetyl phosphate (R00315, EC 2.7.2.1). Catalysed by acetate kinase: C7S20_03610.
* Acetyl phosphate <=> Acetyl-CoA. Acetyl-CoA + Orthophosphate <=> CoA + Acetyl phosphate (R00230, EC 2.3.1.8). Catalysed by phosphate acetyltransferase: C7S20_03605.
* Acetate <=> Acetyl-CoA. ATP + Acetate + CoA <=> AMP + Diphosphate + Acetyl-CoA (R00235, EC 6.2.1.1). Catalysed by acetyl-CoA synthetase: acs (C7S20_18810), acs (C7S20_16635).
* (2R)-3-Sulfolactate => 3-Sulfopyruvate. (2R)-3-Sulfolactate + NAD+ <=> 3-Sulfopyruvate + NADH + H+ (R07136, EC 1.1.1.37). Catalysed by malate dehydrogenase: mdh.
* D-Fructose 6-phosphate => D-Fructose 1,6-bisphosphate. ATP + D-Fructose 6-phosphate <=> ADP + D-Fructose 1,6-bisphosphate (R00756, EC 2.7.1.11). Catalysed by 6-phosphofructokinase 1: pfkA (C7S20_17935), pfkA (C7S20_14640), C7S20_12330.
* L-Serine => 5,10-Methylenetetrahydromethanopterin. L-Serine + 5,6,7,8-Tetrahydromethanopterin <=> 5,10-Methylenetetrahydromethanopterin + Glycine + H2O (R09099, EC 2.1.2.1). Catalysed by glycine hydroxymethyltransferase: glyA.
* 2-Phospho-D-glycerate <=> 3-Phospho-D-glycerate (R01518, EC 5.4.2.12). Catalysed by 2,3-bisphosphoglycerate-independent phosphoglycerate mutase: C7S20_09905.
* Pyruvate => Phosphoenolpyruvate. ATP + Pyruvate + H2O <=> AMP + Phosphoenolpyruvate + Orthophosphate (R00199, EC 2.7.9.2). Catalysed by pyruvate, water dikinase: C7S20_07380.
